Glycogen biosynthesis in Marinobacter subterrani

Class: Glycan biosynthesis. Proteins placed by automatic annotation (unreviewed entries).

Member: glucose-1-phosphate adenylyltransferase (EC 2.7.7.27). Genes: glgC (Msub_10608, A0A0J7LZV7)
  alpha-D-glucose 1-phosphate + ATP + H(+) = ADP-alpha-D-glucose + diphosphate [RHEA:12120]
Member: starch synthase (EC 2.4.1.21). Genes: glgA (Msub_10610, A0A0J7J8A3)
  [(1->4)-alpha-D-glucosyl](n) + ADP-alpha-D-glucose = [(1->4)-alpha-D-glucosyl](n+1) + ADP + H(+) [RHEA:18189]
Other members. Genes: glgB (Msub_10609, A0A0J7J952)
